Organism: Capra hircus. Proteins placed by automatic annotation (unreviewed entries).

Sub-pathway: UDP-alpha-D-xylose from UDP-alpha-D-glucuronate
Step 1 of 1: UDP-glucuronate decarboxylase (EC 4.1.1.35). Genes: UXS1 (A0A452FSN2)
  UDP-alpha-D-glucuronate + H(+) = UDP-alpha-D-xylose + CO2 [RHEA:23916]

Pathway: UDP-alpha-D-xylose biosynthesis (nucleotide-sugar biosynthesis) in Capra hircus.
